EMBL GEMs Pseudomonas flexibilis JCM 14085: Purine and Pyrimidine Biosynthesis
Organism: Pseudomonas flexibilis JCM 14085
21 reactions and 22 genes.
The model file names no subsystems; reactions are grouped by the subsystem or pathway that their identifiers have in BiGG, VMH, KEGG or MetaCyc, so a group may be only a fragment of its pathway.

- L-Aspartate + GTP + IMP => N6-(1,2-Dicarboxyethyl)-AMP + GDP + 2 H+ + Phosphate in the cytosol. Adenylosuccinate synthase (EC 6.3.4.4), encoded by WP_027591735.1.
- N6-(1,2-Dicarboxyethyl)-AMP <=> AMP + Fumarate in the cytosol. Adenylsuccinate lyase (EC 4.3.2.2), encoded by WP_039607257.1.
- (S)-2-[5-Amino-1-(5-phospho-D-ribosyl)imidazole-4-carboxamido]succinate <=> 5-Amino-1-(5-Phospho-D-ribosyl)imidazole-4-carboxamide + Fumarate in the cytosol. Adenylosuccinate lyase (EC 4.3.2.2), encoded by WP_039607257.1.
- 10-Formyltetrahydrofolate + 5-Amino-1-(5-Phospho-D-ribosyl)imidazole-4-carboxamide <=> 5-Formamido-1-(5-phospho-D-ribosyl)imidazole-4-carboxamide + 5,6,7,8-Tetrahydrofolate in the cytosol. Phosphoribosylaminoimidazolecarboxamide formyltransferase (EC 2.1.2.3), encoded by WP_027589912.1.
- H2O + IMP <=> 5-Formamido-1-(5-phospho-D-ribosyl)imidazole-4-carboxamide in the cytosol. IMP cyclohydrolase (EC 3.5.4.10), encoded by WP_027589912.1.
- 10-Formyltetrahydrofolate + N1-(5-Phospho-D-ribosyl)glycinamide <=> N2-Formyl-N1-(5-phospho-D-ribosyl)glycinamide + H+ + 5,6,7,8-Tetrahydrofolate in the cytosol. Phosphoribosylglycinamide formyltransferase (EC 2.1.2.2), encoded by WP_027590419.1.
- ATP + N2-Formyl-N1-(5-phospho-D-ribosyl)glycinamide + L-Glutamine + H2O => ADP + 2-(Formamido)-N1-(5-phospho-D-ribosyl)acetamidine + L-Glutamate + H+ + Phosphate in the cytosol. Phosphoribosylformylglycinamidine synthase (EC 6.3.5.3), encoded by WP_039606136.1.
- ATP + 2-(Formamido)-N1-(5-phospho-D-ribosyl)acetamidine => ADP + 5-amino-1-(5-phospho-D-ribosyl)imidazole + 2 H+ + Phosphate in the cytosol. Phosphoribosylaminoimidazole synthase (EC 6.3.3.1), encoded by WP_039606177.1.
- L-Aspartate + Carbamoyl phosphate => N-Carbamoyl-L-aspartate + H+ + Phosphate in the cytosol. Aspartate carbamoyltransferase (EC 2.1.3.2), encoded by WP_027589113.1.
- (S)-Dihydroorotate + H2O <=> N-Carbamoyl-L-aspartate + H+ in the cytosol. Dihydroorotase (EC 3.5.2.3), encoded by WP_039606042.1 or WP_039606690.1.
- ATP + L-Glutamine + H2O + UTP => ADP + CTP + L-Glutamate + 2 H+ + Phosphate in the cytosol. CTP synthase (glutamine) (EC 6.3.4.2), encoded by WP_027589203.1.
- (S)-Dihydroorotate + O2 => Hydrogen peroxide + Orotate in the cytosol. Dihydoorotic acid dehydrogenase  irreversible (EC 1.3.99.11), encoded by WP_039606299.1.
- Orotidine 5'-phosphate + Diphosphate <=> Orotate + 5-Phospho-alpha-D-ribose 1-diphosphate in the cytosol. Orotate phosphoribosyltransferase (EC 2.4.2.10), encoded by WP_027590196.1.
- L-Glutamine + H2O + 5-Phospho-alpha-D-ribose 1-diphosphate => L-Glutamate + Diphosphate + 5-Phospho-beta-D-ribosylamine in the cytosol. Glutamine phosphoribosyldiphosphate amidotransferase (EC 2.4.2.14), encoded by WP_027590136.1.
- ATP + Glycine + 5-Phospho-beta-D-ribosylamine <=> ADP + N1-(5-Phospho-D-ribosyl)glycinamide + H+ + Phosphate in the cytosol. Phosphoribosylglycinamide synthase (EC 6.3.4.13), encoded by WP_039606558.1.
- ATP + Formate + N1-(5-Phospho-D-ribosyl)glycinamide => ADP + N2-Formyl-N1-(5-phospho-D-ribosyl)glycinamide + H+ + Phosphate in the cytosol. GAR transformylase-T (EC 2.1.2.-), encoded by WP_027590696.1.
- H2O + IMP + NAD+ => H+ + NADH + Xanthosine 5'-phosphate in the cytosol. IMP dehydrogenase (EC 1.1.1.205), encoded by WP_027590293.1 or WP_039606132.1 or WP_039607143.1.
- ATP + Ammonium + Xanthosine 5'-phosphate => AMP + GMP + 2 H+ + Diphosphate in the cytosol. GMP synthase (EC 6.3.5.2), encoded by WP_039560209.1.
- ATP + L-Glutamine + H2O + Xanthosine 5'-phosphate => AMP + L-Glutamate + GMP + 2 H+ + Diphosphate in the cytosol. GMP synthase (EC 6.3.5.2), encoded by WP_039560209.1 or WP_039560471.1.
- H+ + Orotidine 5'-phosphate => CO2 + UMP in the cytosol. Orotidine-5'-phosphate decarboxylase (EC 4.1.1.23), encoded by WP_039605785.1.
- 5-amino-1-(5-phospho-D-ribosyl)imidazole-4-carboxylate + L-Aspartate + ATP => (S)-2-[5-Amino-1-(5-phospho-D-ribosyl)imidazole-4-carboxamido]succinate + ADP + H+ + Phosphate in the cytosol. Phosphoribosylaminoimidazolesuccinocarboxamide synthase (EC 6.3.2.6), encoded by WP_039606371.1.

Genes: WP_039607257.1, WP_027591735.1, WP_027589912.1, WP_027589113.1, WP_027589203.1, WP_039606299.1, WP_039606042.1, WP_039606690.1, WP_027590419.1, WP_027590696.1, WP_027590136.1, WP_039560209.1, WP_039560471.1, WP_027590293.1, WP_039606132.1, WP_039607143.1, WP_039605785.1, WP_027590196.1, WP_039606558.1, WP_039606177.1, WP_039606371.1, WP_039606136.1